EMBL GEMs Acinetobacter larvae BRTC 1: Nitrogen metabolism
Organism: Acinetobacter larvae BRTC 1
7 reactions and 5 genes.
The model file names no subsystems; reactions are grouped by the subsystem or pathway that their identifiers have in BiGG, VMH, KEGG or MetaCyc, so a group may be only a fragment of its pathway.

1. 4-(2-Aminoethyl)-1,2-benzenediol:oxygen oxidoreductase(deaminating)(flavin-containing), EC 1.4.99.4
   Dopamine + H2O + O2 -> 3,4-Dihydroxyphenylacetaldehyde + Hydrogen peroxide + Ammonium  (periplasm)

2. Allantoinase, EC 3.5.2.5
   Allantoin + H2O -> Allantoate + H+  (cytosol)
   Genes: WP_067553857.1

3. Cyanate aminohydrolase, EC 4.2.1.104
   Cyanate + 3 H+ + Bicarbonate -> 2 CO2 + Ammonium  (cytosol)
   Genes: WP_067551114.1

4. Carboxylic acid dissociation
   CO2 + H2O <-> Carbonic acid  (cytosol)
   Genes: WP_067556740.1

5. Nitric oxide dioxygenase, EC 1.14.12.17
   Nicotinamide adenine dinucleotide - reduced + 2 Nitric oxide + 2 O2 -> H+ + Nicotinamide adenine dinucleotide + 2 Nitrate  (cytosol)
   Genes: WP_067551960.1

6. Nitric oxide dioxygenase, EC 1.14.12.17
   Nicotinamide adenine dinucleotide phosphate - reduced + 2 Nitric oxide + 2 O2 -> H+ + Nicotinamide adenine dinucleotide phosphate + 2 Nitrate  (cytosol)
   Genes: WP_067551960.1

7. Ureidoglycolate hydrolase, EC 3.5.3.19
   2 H+ + H2O + (-)-Ureidoglycolate -> CO2 + Glyoxylate + 2 Ammonium  (cytosol)
   Genes: WP_067559254.1